Protein biosynthesis > ribosome biogenesis > large ribosomal subunit (LSU) > LSU proteome > component RPL22
Hordeum vulgare, MapMan bin assignment (PLAZA 5.0)

Identifier: 17.1.2.1.22
Parent bin: Protein biosynthesis > ribosome biogenesis > large ribosomal subunit (LSU) > LSU proteome

Genes assigned to this bin (2):
- Horvu_MOREX_2H01G124100
- Horvu_MOREX_7H01G465900
